L-leucine biosynthesis in Gracilibacillus halophilus YIM-C55.5

Class: Amino-acid biosynthesis. Proteins placed by automatic annotation (unreviewed entries).

Sub-pathway: L-leucine from 3-methyl-2-oxobutanoate
Step 1 of 4: 2-isopropylmalate synthase (EC 2.3.3.13). Genes: leuA (J416_07082, N4WVS4)
  3-methyl-2-oxobutanoate + acetyl-CoA + H2O = (2S)-2-isopropylmalate + CoA + H(+) [RHEA:21524]
Step 2 of 4: 3-isopropylmalate dehydratase (EC 4.2.1.33). Genes: leuD (J416_07067, N4WA62), leuC (J416_07072, N4WD51)
  (2R,3S)-3-isopropylmalate = (2S)-2-isopropylmalate [RHEA:32287]
Step 3 of 4: 3-isopropylmalate dehydrogenase (EC 1.1.1.85). Genes: leuB (J416_07077, N4WS18)
  (2R,3S)-3-isopropylmalate + NAD(+) = 4-methyl-2-oxopentanoate + CO2 + NADH [RHEA:32271]
Step 4 of 4: branched-chain-amino-acid transaminase (EC 2.6.1.42). Genes: J416_07967 (N4WLF5)
  L-leucine + 2-oxoglutarate = 4-methyl-2-oxopentanoate + L-glutamate [RHEA:18321]
  L-valine + 2-oxoglutarate = 3-methyl-2-oxobutanoate + L-glutamate [RHEA:24813]
  L-isoleucine + 2-oxoglutarate = (S)-3-methyl-2-oxopentanoate + L-glutamate [RHEA:24801]
